Lentinus tigrinus ALCF2SS1-6 v1 (Lenti6_1)

Carbohydrate-active enzymes of this genome, by CAZy family (JGI protein ids).
Taxonomy ID: 1328759
Lineage: cellular organisms; Eukaryota; Opisthokonta; Fungi; Dikarya; Basidiomycota; Agaricomycotina; Agaricomycetes; Agaricomycetes incertae sedis; Polyporales; Polyporaceae; Lentinus; Lentinus tigrinus
PMID: 30398645
Glycoside Hydrolases (GH) in 242 proteins; GlycosylTransferases (GT) in 82 proteins; Polysaccharide Lyases (PL) in 16 proteins; Carbohydrate Esterases (CE) in 26 proteins; Auxiliary Activitys (AA) in 100 proteins; Carbohydrate-Binding Modules (CBM) in 44 proteins

GH1
  607168
  500164
GH2
  578657
  494575
  568947
GH3
  569729
  616452
  654643
  572922
  525329
  510270
  576952
  594914
GH5
  598341
  504172
  590531
  577272
  502502
  654657
  517630
  501733
  576605
  654928
  51518
  501955
  528518
  586133
  532910
  565620
  505679
GH7
  576527
  542221
  602677
  509364
GH9
  568989
GH10
  606322
  630342
  590478
GH12
  540305
  508066
  565883
  507972
GH13
  526339
  182106
  588549
  606017
GH13+CBM20
  560152
GH13+GH133
  571966
GH13+GT5
  493161
GH15
  614347
GH15+CBM20
  522549
GH16
  573354
  513016
  614939
  591646
  607132
  572819
  186840
  576359
  636467
  599767
  494039
  187405
  601491
  586999
  513063
  561536
  578955
  575533
  594409
  612871
  543527
  509350
  599042
  635981
  521471
  209953
  504439
  491997
  512713
  227437
  572272
GH17
  521021
  503301
  496834
GH18
  582708
  584014
  346136
  565680
  495493
  617020
  506572
  490694
  560963
  581672
  564053
  614042
  577539
  386177
  503198
  502975
  495815
  504807
GH18+CBM5
  653945
  155550
  560158
GH18+CBM5+CBM5
  592152
GH20
  236745
  617349
  579065
  532206
  607355
GH23
  563891
GH25
  656492
  656499
  554107
GH27
  658397
  572983
  163111
GH28
  506953
  581019
  610431
  54372
  654778
  557491
  518932
  592733
  493917
  528911
  596197
  497086
GH30
  498834
  32153
GH31
  569836
  508756
  560555
  549302
  540981
  495022
  656959
GH32
  586995
GH35
  508096
  507921
  508134
  633596
  578647
GH37
  508925
  503204
GH38
  528703
GH43
  525903
  569648
  628407
  226154
GH43+CBM35
  559606
GH44
  612775
GH45
  633287
  400671
  654444
  117216
GH47
  591074
  606861
  523547
  576555
  514487
  585563
GH51
  493388
  592898
GH53
  518379
  491203
GH55
  588812
  606436
GH63
  569817
GH71
  231261
  498827
  583228
  648169
  380594
GH72+CBM43
  497601
GH74+CBM1
  497952
GH76
  550896
GH78
  582035
  543986
GH79
  314884
  581655
  533712
  496967
  588629
  568604
  572567
  490666
  496569
  569261
  572565
  572573
GH85
  313082
  588614
GH88
  504113
GH89
  540452
GH92
  655431
  549068
  501705
  512194
  90014
  581335
GH93
  606437
GH95
  570559
GH105
  184747
  580600
GH115
  386788
GH125
  499591
GH128
  609809
  614425
  573739
  574242
GH131
  608986
GH131+CBM1
  615992
GH135
  605222
GH152
  501025
  574237
  624230
  563119
  574233
  610702
GH154
  521216
GH195
  577174
GHnc
  633396
  366783
  578549
  569273
GT1
  526769
  574391
  593637
  557569
  542770
  575821
  584811
  608339
  493337
GT2
  569522
  522786
  617297
  491337
  530918
  497324
  610099
  494747
  591696
  578634
  582114
  506537
  349552
GT3
  613057
GT4
  587920
  590987
  576358
  612127
  72224
  631152
GT5
  605653
GT8
  648068
  579376
  587406
  648069
  606639
  582816
  545522
  497679
GT15
  588590
  597504
  510307
GT17
  548714
GT20
  585833
  547270
  575284
GT21
  655707
GT22
  93753
  539554
  494919
  576113
  576143
GT24
  502141
GT31
  572759
GT32
  491626
GT33
  576202
GT35
  501473
GT39
  514119
  517950
  542012
GT41
  408821
GT48
  480893
  480618
  616758
  615375
  575217
  636788
  560139
  492729
  509625
GT49
  601963
GT50
  492801
GT57
  569253
  499050
GT58
  139878
GT59
  577071
GT66
  576595
GT69
  574103
  574589
  581915
GT76
  655911
GT90
  600095
PL4
  543687
  556296
PL8
  521918
  651257
  613251
PL14
  572234
  587311
  527954
  588398
  475453
  509611
PL35
  532797
  530720
PL38
  53674
  651334
PL42
  577242
CE1
  589258
CE4
  538037
  501406
  504307
  522282
CE8
  649984
  656429
  607453
  541150
CE9
  551226
CE12
  554013
CE15
  23977
CE16
  533425
  612586
  550215
  148077
CEnc
  589181
  658371
  510268
  555964
  582979
  46865
AA1
  578377
  615632
  493116
  617736
  613828
  614014
  629211
  596513
  578318
  566865
  499894
AA2
  281365
  611151
  616474
  610913
  616909
  611155
  582607
  616246
  614629
  496636
  514986
  513644
  510667
  655554
  585071
  548496
  613717
  504773
  654532
  655546
  577892
AA3
  580302
  497506
  491414
  562186
  606471
  588627
  614662
  545059
  495611
  504570
  573653
  540609
  656496
  305746
  540061
  589638
  642496
  587246
  542927
  512224
  394559
  498592
  614660
  152215
  579687
  578995
  595831
  579979
  601635
AA5
  493364
  513012
  490958
  649155
  613906
  648567
  26983
  507135
  26888
  506820
  491738
AA6
  494195
  649449
AA7
  500457
  398553
  585382
AA8+AA3
  494114
AA8+CBM1
  570279
AA9
  586914
  587211
  367815
  513169
  636156
  522773
  575814
  588516
  654921
  533693
  491383
  334946
  513812
  508647
AA9+CBM1
  522776
  491258
AA14
  546628
  610625
  593035
  104947
CBM1
  548505
  590269
  557197
CBM1+CE1
  650663
  511719
CBM1+CE15
  657849
CBM1+CE16
  655580
CBM1+GH10
  657143
  593731
  548747
CBM1+GH27
  580277
CBM1+GH3
  592097
CBM1+GH5
  534138
  632669
  493727
  548442
CBM1+GH6
  559888
CBM12
  544216
CBM13
  588895
  130793
  580405
CBM18+GH16
  574540
CBM21
  261642
  615062
CBM48
  573847
CBM48+GH13
  569198
CBM50
  656925
  535644
CBM50+CBM50
  572985
  347636
CBMnc
  592369